Organism: Malus domestica
Source: MapMan bin assignment (PLAZA 5.0)

Genes assigned to this bin (3):
- MD01G1103300
- MD07G1170100
- MD07G1170200

MapMan bin: Lipid metabolism > lipid degradation > glycerol metabolism > FAD-dependent glycerol-3-phosphate dehydrogenase
Identifier: 5.7.4.4
Parent bin: Lipid metabolism > lipid degradation > glycerol metabolism
